IMP biosynthesis via de novo pathway in Desulfomicrobium orale DSM 12838

Class: Purine metabolism. Proteins placed by automatic annotation (unreviewed entries).

Sub-pathway: N(1)-(5-phospho-D-ribosyl)glycinamide from 5-phospho-alpha-D-ribose 1-diphosphate
Step 1 of 2: amidophosphoribosyltransferase (EC 2.4.2.14). Genes: purF (AXF15_00335, A0A109WAK2)
  5-phospho-beta-D-ribosylamine + L-glutamate + diphosphate = 5-phospho-alpha-D-ribose 1-diphosphate + L-glutamine + H2O [RHEA:14905]
Step 2 of 2: phosphoribosylamine--glycine ligase (EC 6.3.4.13). Genes: purD (AXF15_07310, A0A109W619)
  5-phospho-beta-D-ribosylamine + glycine + ATP = N(1)-(5-phospho-beta-D-ribosyl)glycinamide + ADP + phosphate + H(+) [RHEA:17453]

Sub-pathway: N(2)-formyl-N(1)-(5-phospho-D-ribosyl)glycinamide from N(1)-(5-phospho-D-ribosyl)glycinamide (10-formyl THF route)
Step 1 of 1: phosphoribosylglycinamide formyltransferase 1 (EC 2.1.2.2). Genes: purN (AXF15_11585, A0A0X8JRH6)
  N(1)-(5-phospho-beta-D-ribosyl)glycinamide + (6R)-10-formyltetrahydrofolate = N(2)-formyl-N(1)-(5-phospho-beta-D-ribosyl)glycinamide + (6S)-5,6,7,8-tetrahydrofolate + H(+) [RHEA:15053]

Sub-pathway: N(2)-formyl-N(1)-(5-phospho-D-ribosyl)glycinamide from N(1)-(5-phospho-D-ribosyl)glycinamide (formate route)
Step 1 of 1: phosphoribosylglycinamide formyltransferase 2 (EC 6.3.1.21). Genes: purT (AXF15_07480, A0A120KN38)
  N(1)-(5-phospho-beta-D-ribosyl)glycinamide + formate + ATP = N(2)-formyl-N(1)-(5-phospho-beta-D-ribosyl)glycinamide + ADP + phosphate + H(+) [RHEA:24829]

Sub-pathway: 5-amino-1-(5-phospho-D-ribosyl)imidazole from N(2)-formyl-N(1)-(5-phospho-D-ribosyl)glycinamide
Step 1 of 2: phosphoribosylformylglycinamidine synthase (EC 6.3.5.3). Genes: purL (AXF15_03690, A0A120KNS0)
  N(2)-formyl-N(1)-(5-phospho-beta-D-ribosyl)glycinamide + L-glutamine + ATP + H2O = 2-formamido-N(1)-(5-O-phospho-beta-D-ribosyl)acetamidine + L-glutamate + ADP + phosphate + H(+) [RHEA:17129]
Step 2 of 2: phosphoribosylformylglycinamidine cyclo-ligase (EC 6.3.3.1). Genes: purM (AXF15_10270, A0A0X8JR81)
  2-formamido-N(1)-(5-O-phospho-beta-D-ribosyl)acetamidine + ATP = 5-amino-1-(5-phospho-beta-D-ribosyl)imidazole + ADP + phosphate + H(+) [RHEA:23032]

Sub-pathway: 5-amino-1-(5-phospho-D-ribosyl)imidazole-4-carboxylate from 5-amino-1-(5-phospho-D-ribosyl)imidazole (N5-CAIR route)
Step 2 of 2: 5-(carboxyamino)imidazole ribonucleotide mutase (EC 5.4.99.18). Genes: purE (AXF15_07305, A0A120KNV6)
  5-carboxyamino-1-(5-phospho-D-ribosyl)imidazole + H(+) = 5-amino-1-(5-phospho-D-ribosyl)imidazole-4-carboxylate [RHEA:13193]

Sub-pathway: 5-amino-1-(5-phospho-D-ribosyl)imidazole-4-carboxamide from 5-amino-1-(5-phospho-D-ribosyl)imidazole-4-carboxylate
Step 1 of 2: phosphoribosylaminoimidazolesuccinocarboxamide synthase (EC 6.3.2.6). Genes: purC (AXF15_05480, A0A0X8JPS0)
  5-amino-1-(5-phospho-D-ribosyl)imidazole-4-carboxylate + L-aspartate + ATP = (2S)-2-[5-amino-1-(5-phospho-beta-D-ribosyl)imidazole-4-carboxamido]succinate + ADP + phosphate + 2 H(+) [RHEA:22628]
Step 2 of 2: adenylosuccinate lyase (EC 4.3.2.2). Genes: AXF15_05325 (A0A0X8JPK0)
  N(6)-(1,2-dicarboxyethyl)-AMP = fumarate + AMP [RHEA:16853]
  (2S)-2-[5-amino-1-(5-phospho-beta-D-ribosyl)imidazole-4-carboxamido]succinate = 5-amino-1-(5-phospho-beta-D-ribosyl)imidazole-4-carboxamide + fumarate [RHEA:23920]
